AGORA2 Acetivibrio ethanolgignens ACET 33324: Purine synthesis
Organism: Acetivibrio ethanolgignens ACET 33324
11 reactions and 9 genes.

1. adenylsuccinate lyase, EC 4.3.2.2
   N6-(1,2-Dicarboxyethyl)-AMP <=> AMP + Fumarate  (cytosol)
   Genes: ASU35_RS07330

2. adenylosuccinate lyase, EC 4.3.2.2
   (S)-2-[5-Amino-1-(5-phospho-D-ribosyl)imidazole-4-carboxamido]succinate <=> 5-Amino-1-(5-Phospho-D-ribosyl)imidazole-4-carboxamide + Fumarate  (cytosol)
   Genes: ASU35_RS07330

3. Phosphoribosylaminoimidazolecarboxamide Formyltransferase, EC 2.1.2.3
   10-Formyltetrahydrofolate + 5-Amino-1-(5-Phospho-D-ribosyl)imidazole-4-carboxamide <=> 5-Formamido-1-(5-phospho-D-ribosyl)imidazole-4-carboxamide + 5,6,7,8-Tetrahydrofolate  (cytosol)
   Genes: ASU35_RS12800 and ASU35_RS12800

4. IMP Cyclohydrolase, EC 2.1.2.3, 3.5.4.10
   Water + IMP <=> 5-Formamido-1-(5-phospho-D-ribosyl)imidazole-4-carboxamide  (cytosol)
   Genes: ASU35_RS12800 and ASU35_RS12800

5. Glutamine Phosphoribosyldiphosphate Amidotransferase, EC 2.4.2.14
   L-glutamine + Water + 5-Phospho-alpha-D-ribose 1-diphosphate => L-glutamate + Diphosphate + 5-Phospho-beta-D-ribosylamine  (cytosol)
   Genes: ASU35_RS07335

6. phosphoribosylglycinamide synthetase, EC 6.3.4.13
   ATP + Glycine + 5-Phospho-beta-D-ribosylamine => ADP + N1-(5-Phospho-D-ribosyl)glycinamide + proton + hydrogenphosphate  (cytosol)
   Genes: ASU35_RS03835

7. phosphoribosylglycinamide formyltransferase, irreversible, EC 2.1.2.2
   10-Formyltetrahydrofolate + N1-(5-Phospho-D-ribosyl)glycinamide => N2-Formyl-N1-(5-phospho-D-ribosyl)glycinamide + proton + 5,6,7,8-Tetrahydrofolate  (cytosol)
   Genes: ASU35_RS03830

8. Phosphoribosylformylglycinamidine Synthase, EC 6.3.5.3
   ATP + N2-Formyl-N1-(5-phospho-D-ribosyl)glycinamide + L-glutamine + Water => ADP + 2-(Formamido)-N1-(5-phospho-D-ribosyl)acetamidine + L-glutamate + proton + hydrogenphosphate  (cytosol)
   Genes: unknown gene and ASU35_RS05155 and ASU35_RS05155

9. phosphoribosylaminoimidazole synthase, EC 6.3.3.1
   ATP + 2-(Formamido)-N1-(5-phospho-D-ribosyl)acetamidine => ADP + 5-amino-1-(5-phospho-D-ribosyl)imidazole + 2 proton + hydrogenphosphate  (cytosol)
   Genes: ASU35_RS03825

10. Phosphoribosylaminoimidazole carboxylase, EC 4.1.1.21
   5-amino-1-(5-phospho-D-ribosyl)imidazole + ATP + Bicarbonate => 5-amino-1-(5-phospho-D-ribosyl)imidazole-4-carboxylate + ADP + proton + hydrogenphosphate  (cytosol)
   Genes: unknown gene and ASU35_RS11180

11. phosphoribosylaminoimidazolesuccinocarboxamide synthase, EC 6.3.2.6
   5-amino-1-(5-phospho-D-ribosyl)imidazole-4-carboxylate + L-aspartate + ATP => (S)-2-[5-Amino-1-(5-phospho-D-ribosyl)imidazole-4-carboxamido]succinate + ADP + proton + hydrogenphosphate  (cytosol)
   Genes: ASU35_RS07340